N-acetylneuraminate degradation in Neophocaena asiaeorientalis asiaeorientalis

Class: Amino-sugar metabolism. Proteins placed by automatic annotation (unreviewed entries).

Sub-pathway: D-fructose 6-phosphate from N-acetylneuraminate
Step 4 of 5: N-acetylglucosamine-6-phosphate deacetylase (EC 3.5.1.25). Genes: AMDHD2 (A0A341CL38)
  N-acetyl-D-glucosamine 6-phosphate + H2O = D-glucosamine 6-phosphate + acetate [RHEA:22936]
